Protoheme biosynthesis in Coffea arabica

Class: Porphyrin-containing compound metabolism. Proteins placed by automatic annotation (unreviewed entries).

Sub-pathway: protoheme from protoporphyrin-IX
Step 1 of 1: protoporphyrin ferrochelatase (EC 4.98.1.1). Genes: LOC113701332 (A0A6P6TI64), LOC113704227 (A0A6P6TV69)
  heme b + 2 H(+) = protoporphyrin IX + Fe(2+) [RHEA:22584]
